Organism: Caloenas nicobarica. Proteins placed by automatic annotation (unreviewed entries).

Sub-pathway: thiamine diphosphate from thiamine
Step 1 of 1. Genes: Tpk1 (CALNIC_R02751, A0A7K6T514)
  thiamine + UTP = thiamine diphosphate + UMP + H(+) [RHEA:79423]

Pathway: thiamine diphosphate biosynthesis (cofactor biosynthesis) in Caloenas nicobarica.
